Organism: Nitrincola iocasae KXZD1103, genome GCF_008727795.1 (Gammaproteobacteria); 5 of 5 orthologous groups of one pathway present.

- GcvP1, Glycine cleavage system protein P (pyridoxal-binding), N-terminal domain (COG0403; EC 1.4.4.2): F5I99_RS12970 (WP_151056657.1, 965 aa)
- GcvP2, Glycine cleavage system protein P (pyridoxal-binding), C-terminal domain (COG1003; EC 1.4.4.2): F5I99_RS12970 (WP_151056657.1, 965 aa)
- GcvT, Glycine cleavage system protein T (aminomethyltransferase) (COG0404; EC 2.1.2.10): F5I99_RS01050 (WP_151053262.1, 368 aa), F5I99_RS12205 (WP_151056386.1, 1005 aa), F5I99_RS14260 (WP_151057117.1, 969 aa), F5I99_RS18935 (WP_151058761.1, 376 aa), F5I99_RS18955 (WP_225307487.1, 769 aa)
- GcvH, Glycine cleavage system protein H (lipoate-binding) (COG0509): F5I99_RS01055 (WP_151053263.1, 130 aa)
- Lpd, Dihydrolipoyl dehydrogenase (COG1249; EC 1.8.1.4): F5I99_RS06675 (WP_151054315.1, 478 aa), F5I99_RS07805 (WP_151054741.1, 471 aa), F5I99_RS08275 (WP_151054910.1, 466 aa), F5I99_RS11290 (WP_151056073.1, 455 aa), F5I99_RS18575 (WP_151058652.1, 718 aa)

Pathway or system: Glycine cleavage.
